A KEGG organism pathway
Organism: Luidia clathrata (European starfish) (Eukaryotes > Animals > other Deuterostomes > Echinoderms)
Derived from the reference map by orthology, which does not show that the pathway is active here.

Genes
* 117302863: endoplasmic reticulum chaperone BiP-like [K09490; EC 5.6.1.10]
* 117294485: eukaryotic translation initiation factor 2-alpha kinase 3-like [K08860; EC 2.7.11.1]
* 117289632: eIF-2-alpha kinase GCN2-like isoform X1 [K16196; EC 2.7.11.1]
* 117289757: gamma-aminobutyric acid receptor-associated protein-like 2 [K08341]
* 117302343: gamma-aminobutyric acid receptor-associated protein [K08341]
* 117289017: heat shock protein 83-like [K04079]
* 117290557: coiled-coil-helix-coiled-coil-helix domain-containing protein 2-like [K22758]
* 117297549: metalloendopeptidase OMA1, mitochondrial-like [K23010; EC 3.4.24.-]
* 117293296: uncharacterized protein LOC117293296 [K29051]
* 117295781: lon protease homolog, mitochondrial-like [K08675; EC 3.4.21.53]
* 117304497: eukaryotic translation initiation factor 2 subunit 1-like [K03237]
* 117289505: eukaryotic translation initiation factor 2 subunit 2-like [K03238]
* 117296342: eukaryotic translation initiation factor 2 subunit 3 [K03242]
* 117290943: translation initiation factor eIF-2B subunit alpha-like [K03239]
* 117297401: translation initiation factor eIF-2B subunit beta-like [K03754]
* 117297541: translation initiation factor eIF-2B subunit gamma-like [K03241]
* 117305852: translation initiation factor eIF-2B subunit delta-like [K03680]
* 117296149: translation initiation factor eIF-2B subunit epsilon-like [K03240]
* 117287952: serine/threonine-protein phosphatase PP1-beta catalytic subunit [K06269; EC 3.1.3.16]
* 117290923: serine/threonine-protein phosphatase alpha-2 isoform [K06269; EC 3.1.3.16]
* 117292145: serine/threonine-protein phosphatase PP1-gamma catalytic subunit B-like [K06269; EC 3.1.3.16]
* 117292700: activating transcription factor of chaperone-like [K04374]
* 117299898: jun dimerization protein 2-like [K09032]
* 117295108: stress-70 protein, mitochondrial-like [K04043]
* 117299982: 60 kDa heat shock protein, mitochondrial-like [K04077; EC 5.6.1.7]
* 117299936: growth factor receptor-bound protein 14-like isoform X1 [K20064]
* 117302663: serine/threonine-protein kinase mTOR-like [K07203; EC 2.7.11.1]
* 117292520: regulatory-associated protein of mTOR-like isoform X1 [K07204]
* 117304902: DEP domain-containing mTOR-interacting protein-like [K20402]
* 117292475: target of rapamycin complex subunit lst8-like [K08266]
* 117293127: telomere length regulation protein TEL2 homolog [K11137]
* 117302206: TELO2-interacting protein 1 homolog [K20403]
* 117295893: putative glutathione-specific gamma-glutamylcyclotransferase 2 [K07232; EC 4.3.2.7]
* 117298753: putative glutathione-specific gamma-glutamylcyclotransferase 2 [K07232; EC 4.3.2.7]

The pathway described above: Integrated stress response (ISR) signaling pathway - Luidia clathrata (European starfish)
KEGG pathway arun04156
Class: Cellular Processes > Cell growth and death
